GDP-L-fucose biosynthesis via de novo pathway in Rikenella microfusus

Class: Nucleotide-sugar biosynthesis. Proteins placed by automatic annotation (unreviewed entries).

Sub-pathway: GDP-L-fucose from GDP-alpha-D-mannose
Step 2 of 2: GDP-L-fucose synthase (EC 1.1.1.271). Genes: fcl (NCTC11190_00282, A0A379MQH3)
  GDP-beta-L-fucose + NADP(+) = GDP-4-dehydro-alpha-D-rhamnose + NADPH + H(+) [RHEA:18885]
